DTDP-L-rhamnose biosynthesis in Corynebacterium halotolerans YIM 70093 = DSM 44683

Class: Carbohydrate biosynthesis. Proteins placed by automatic annotation (unreviewed entries).

Other members. Genes: A605_03650 (M1P4Z8)
